L-serine biosynthesis in Salegentibacter salinarum

Class: Amino-acid biosynthesis. Proteins placed by automatic annotation (unreviewed entries).

Sub-pathway: L-serine from 3-phospho-D-glycerate
Step 1 of 3: phosphoglycerate dehydrogenase (EC 1.1.1.95); 2-oxoglutarate reductase (EC 1.1.1.399). Genes: APR41_07325 (A0A2N0TPF8)
  (2R)-3-phosphoglycerate + NAD(+) = 3-phosphooxypyruvate + NADH + H(+) [RHEA:12641]
  (R)-2-hydroxyglutarate + NAD(+) = 2-oxoglutarate + NADH + H(+) [RHEA:49612]
Step 2 of 3: phosphoserine transaminase (EC 2.6.1.52). Genes: serC (APR41_06445, A0A2N0TQR0)
  O-phospho-L-serine + 2-oxoglutarate = 3-phosphooxypyruvate + L-glutamate [RHEA:14329]
  4-(phosphooxy)-L-threonine + 2-oxoglutarate = (R)-3-hydroxy-2-oxo-4-phosphooxybutanoate + L-glutamate [RHEA:16573]
